A KEGG organism pathway
Organism: Actinomyces radicidentis (Prokaryotes > Bacteria > Actinomycetota > Actinomyces)
Derived from the reference map by orthology, which does not show that the pathway is active here.

## Reactions
  1-Acyl-sn-glycerol 3-phosphate => Phosphatidate. Phosphatidate + CoA <=> 1-Acyl-sn-glycerol 3-phosphate + Acyl-CoA (R02241, EC 2.3.1.51). Catalysed by 1-acyl-sn-glycerol-3-phosphate acyltransferase: AXF14_11575.
  sn-Glycerol 3-phosphate => Glycerol. sn-Glycerol 3-phosphate + H2O <=> Glycerol + Orthophosphate (R00841, EC 3.1.3.21). Catalysed by glycerol-1-phosphatase: AXF14_09510.
  Glycerol => sn-Glycerol 3-phosphate. ATP + Glycerol <=> ADP + sn-Glycerol 3-phosphate (R00847, EC 2.7.1.30). Catalysed by glycerol kinase: glpK (AXF14_06890).
  1,2-Diacyl-sn-glycerol => Phosphatidate. ATP + 1,2-Diacyl-sn-glycerol <=> ADP + Phosphatidate (R02240, EC 2.7.1.107). Catalysed by diacylglycerol kinase (ATP): AXF14_05460, AXF14_10695.
  Digalactosyl-diacylglycerol => 1,2-Diacyl-3-beta-D-galactosyl-sn-glycerol. Digalactosyl-diacylglycerol + H2O <=> 1,2-Diacyl-3-beta-D-galactosyl-sn-glycerol + D-Galactose (R04470, EC 3.2.1.22). Catalysed by alpha-galactosidase: AXF14_00895, AXF14_12700.
  Glycerone => Glycerone phosphate. Phosphoenolpyruvate + Glycerone <=> Pyruvate + Glycerone phosphate (R01012, EC 2.7.1.121). Catalysed by phosphoenolpyruvate---glycerone phosphotransferase subunit DhaK: AXF14_05295, AXF14_06990; phosphoenolpyruvate---glycerone phosphotransferase subunit DhaL: AXF14_05300, AXF14_06985, AXF14_08580; phosphoenolpyruvate---glycerone phosphotransferase subunit DhaM: AXF14_05305, AXF14_08585.
  D-Glycerate => 2-Phospho-D-glycerate. D-Glycerate + ATP <=> 2-Phospho-D-glycerate + ADP (R08572, EC 2.7.1.165). Catalysed by glycerate 2-kinase: AXF14_09690, AXF14_11510.
  Glycerol <=> D-Glyceraldehyde. Glycerol + NADP+ <=> D-Glyceraldehyde + NADPH + H+ (R01041, EC 1.1.1.2). Catalysed by alcohol dehydrogenase (NADP+): AXF14_00535.

Name of this pathway: Glycerolipid metabolism - Actinomyces radicidentis
KEGG pathway ard00561
Class: Metabolism > Lipid metabolism
